Lipopolysaccharide biosynthesis in unclassified Ruminococcus (metagenomic species pangenome msp_0322)
Subsystem of Gut microbiome atlas model msp_0322, a genome-scale metabolic model of unclassified Ruminococcus (metagenomic species pangenome msp_0322). It holds 5 reactions.
The model file names no subsystems; reactions are grouped by the subsystem or pathway that their identifiers have in BiGG, VMH, KEGG or MetaCyc, so a group may be only a fragment of its pathway.

reaction | equation | compartment | EC | gene rule | PMID
3-Deoxy-D-manno-octulosonate-8-phosphate 8-phosphohydrolase | H2O + 3-Deoxy-D-manno-octulosonate8-phosphate => Phosphate + H+ + KDO | cytosol | 3.1.3.45 | - | -
sedoheptulose 7-phosphate isomerase | Sedoheptulose7-phosphate <=> D-Glycero-D-manno-heptose7-phosphate | cytosol | 5.-.-.- | - | -
D-glycero-D-manno-heptose 7-phosphate kinase | ATP + D-Glycero-D-manno-heptose7-phosphate => ADP + D-Glycero-D-manno-heptose1-7-bisphosphate | cytosol | 2.7.-.-, 2.7.1.- | - | -
D-glycero-D-manno-heptose 1,7-bisphosphate phosphatase | H2O + D-Glycero-D-manno-heptose1-7-bisphosphate => Phosphate + H+ + D-Glycero-D-manno-heptose1-phosphate | cytosol | 3.1.-.- | - | -
D-glycero-D-manno-hepose 1-phosphate adenyltransferase | ATP + D-Glycero-D-manno-heptose1-phosphate <=> PPi + ADP-D-glycero-D-manno-heptose | cytosol | 2.7.-.-, 2.7.7.- | - | -